Pathway: Tyrosine metabolism - Bradyrhizobium ottawaense
KEGG pathway bot00350
Organism: Bradyrhizobium ottawaense (Prokaryotes > Bacteria > Alphaproteobacteria > Bradyrhizobium)
The steps and any description are KEGG's general ones. This genome's genes are matched to them by orthology.
Class: Metabolism > Amino acid metabolism

Tyrosine degradation, tyrosine => homogentisate (module M00044, partly present):
1) L-Tyrosine <=> 3-(4-Hydroxyphenyl)pyruvate. L-Tyrosine + 2-Oxoglutarate <=> 3-(4-Hydroxyphenyl)pyruvate + L-Glutamate (R00734, EC 2.6.1.1, 2.6.1.9). Catalysed by aspartate aminotransferase: CIT37_03915, CIT37_18140, CIT37_35635; histidinol-phosphate aminotransferase: hisC (CIT37_16590).
2) 3-(4-Hydroxyphenyl)pyruvate => Homogentisate. 3-(4-Hydroxyphenyl)pyruvate + Oxygen <=> Homogentisate + CO2 (R02521, EC 1.13.11.27). Catalysed by 4-hydroxyphenylpyruvate dioxygenase: hppD (CIT37_12760).
3) Homogentisate => 4-Maleylacetoacetate. Homogentisate + Oxygen <=> 4-Maleylacetoacetate (R02519, EC 1.13.11.5). Catalysed by homogentisate 1,2-dioxygenase: hmgA (CIT37_12740).
4) 4-Maleylacetoacetate <=> 4-Fumarylacetoacetate (R03181, EC 5.2.1.2). Catalysed by maleylacetoacetate isomerase: maiA (CIT37_14260).
5) 4-Fumarylacetoacetate => Acetoacetate + Fumarate. Acetoacetate + Fumarate <=> 4-Fumarylacetoacetate + H2O (R01364, EC 3.7.1.2). Catalysed by fumarylacetoacetase: fahA (CIT37_12745).

Homoprotocatechuate degradation, homoprotocatechuate => 2-oxohept-3-enedioate (module M00533, partly present):
1) 3,4-Dihydroxyphenylacetate <=> 2-Hydroxy-5-carboxymethylmuconate semialdehyde. 3,4-Dihydroxyphenylacetate + Oxygen <=> 2-Hydroxy-5-carboxymethylmuconate semialdehyde (R03303, EC 1.13.11.15). Catalysed by 3,4-dihydroxyphenylacetate 2,3-dioxygenase: hpaD (CIT37_40540).
2) 2-Hydroxy-5-carboxymethylmuconate semialdehyde <=> 5-Carboxymethyl-2-hydroxymuconate. 2-Hydroxy-5-carboxymethylmuconate semialdehyde + NAD+ + H2O <=> 5-Carboxymethyl-2-hydroxymuconate + NADH + H+ (R04418, EC 1.2.1.60). Catalysed by 5-carboxymethyl-2-hydroxymuconic-semialdehyde dehydrogenase: hpaE (CIT37_38745).
3) 5-Carboxymethyl-2-hydroxymuconate <=> 5-Carboxy-2-oxohept-3-enedioate (R04379, EC 5.3.3.10). Catalysed by 5-carboxymethyl-2-hydroxymuconate isomerase: CIT37_38740.
4) 5-Carboxy-2-oxohept-3-enedioate => 2-Hydroxyhepta-2,4-dienedioate. Reaction R04380. No gene is listed for this step.
5) 2-Hydroxyhepta-2,4-dienedioate <=> 2-Oxohept-3-enedioate. Reaction R04134. No gene is listed for this step.

Further reactions:
* 3,4-Dihydroxy-L-phenylalanine => Dopamine. 3,4-Dihydroxy-L-phenylalanine <=> Dopamine + CO2 (R02080, EC 4.1.1.28). Catalysed by aromatic-L-amino-acid/L-tryptophan decarboxylase: CIT37_25060.
* L-Tyrosine => Tyramine. L-Tyrosine <=> Tyramine + CO2 (R00736, EC 4.1.1.28). Catalysed by aromatic-L-amino-acid/L-tryptophan decarboxylase: CIT37_25060.
* Tyramine => 4-Hydroxyphenylacetaldehyde. Tyramine + H2O + Oxygen <=> 4-Hydroxyphenylacetaldehyde + Ammonia + Hydrogen peroxide (R02382, EC 1.4.3.21, 1.4.3.4). Catalysed by monoamine oxidase: CIT37_11720; primary-amine oxidase: CIT37_31400.
* 2,5-Dihydroxybenzoate => Maleylpyruvate. 2,5-Dihydroxybenzoate + Oxygen <=> Maleylpyruvate (R02656, EC 1.13.11.4). Catalysed by gentisate 1,2-dioxygenase: gtdA (CIT37_14255).
* 3-Fumarylpyruvate => Pyruvate + Fumarate. 3-Fumarylpyruvate + H2O <=> Fumarate + Pyruvate (R01085, EC 3.7.1.20). Catalysed by fumarylpyruvate hydrolase: CIT37_20685, CIT37_24625.
* 2-Hydroxyhepta-2,4-dienedioate => 2,4-Dihydroxyhept-2-enedioate. 2-Hydroxyhepta-2,4-dienedioate + H2O <=> 2,4-Dihydroxyhept-2-enedioate (R06897, EC 4.2.1.-). Catalysed by 2-oxo-hept-3-ene-1,7-dioate hydratase: hpaH (CIT37_07890), hpaH (CIT37_38735).
* 2,4-Dihydroxyhept-2-enedioate => Succinate semialdehyde. Succinate semialdehyde + Pyruvate <=> 2,4-Dihydroxyhept-2-enedioate (R01647, EC 4.1.2.52). Catalysed by 4-hydroxy-2-oxoheptanedioate aldolase: CIT37_25815, CIT37_38725.
* Succinate semialdehyde => Succinate. Succinate semialdehyde + NAD+ + H2O <=> Succinate + NADH + H+ (R00713, EC 1.2.1.16). Catalysed by succinate-semialdehyde dehydrogenase / glutarate-semialdehyde dehydrogenase: CIT37_03935, CIT37_10205.
* Succinate semialdehyde => Succinate. Succinate semialdehyde + NADP+ + H2O <=> Succinate + NADPH + H+ (R00714, EC 1.2.1.16, 1.2.1.79). Catalysed by succinate-semialdehyde dehydrogenase / glutarate-semialdehyde dehydrogenase: CIT37_03935, CIT37_10205.
* 2-Oxohept-3-enedioate => 2,4-Dihydroxyhept-2-enedioate. 2-Oxohept-3-enedioate + H2O <=> 2,4-Dihydroxyhept-2-enedioate (R04132, EC 4.2.1.-). Catalysed by 2-oxo-hept-3-ene-1,7-dioate hydratase: hpaH.
* Dopamine => 3,4-Dihydroxyphenylacetaldehyde. Dopamine + H2O + Oxygen <=> 3,4-Dihydroxyphenylacetaldehyde + Ammonia + Hydrogen peroxide (R04300, EC 1.4.3.21, 1.4.3.4). Catalysed by monoamine oxidase: CIT37_11720; primary-amine oxidase: CIT37_31400.
* 3-Methoxytyramine => 3-Methoxy-4-hydroxyphenylacetaldehyde. 3-Methoxytyramine + H2O + Oxygen <=> 3-Methoxy-4-hydroxyphenylacetaldehyde + Hydrogen peroxide + Ammonia (R04890, EC 1.4.3.4). Catalysed by monoamine oxidase: CIT37_11720.
* L-Noradrenaline => 3,4-Dihydroxymandelaldehyde. L-Noradrenaline + H2O + Oxygen <=> 3,4-Dihydroxymandelaldehyde + Ammonia + Hydrogen peroxide (R02532, EC 1.4.3.4). Catalysed by monoamine oxidase: CIT37_11720.
* L-Normetanephrine => 3-Methoxy-4-hydroxyphenylglycolaldehyde. L-Normetanephrine + H2O + Oxygen <=> 3-Methoxy-4-hydroxyphenylglycolaldehyde + Ammonia + Hydrogen peroxide (R04893, EC 1.4.3.4). Catalysed by monoamine oxidase: CIT37_11720.
* L-Adrenaline => 3,4-Dihydroxymandelaldehyde. L-Adrenaline + H2O + Oxygen <=> 3,4-Dihydroxymandelaldehyde + Methylamine + Hydrogen peroxide (R02919, EC 1.4.3.4). Catalysed by monoamine oxidase: CIT37_11720.
* L-Metanephrine => 3-Methoxy-4-hydroxyphenylglycolaldehyde. L-Metanephrine + H2O + Oxygen <=> 3-Methoxy-4-hydroxyphenylglycolaldehyde + Hydrogen peroxide + Methylamine (R04894, EC 1.4.3.4). Catalysed by monoamine oxidase: CIT37_11720.
* (R)-3-(4-Hydroxyphenyl)lactate <=> 3-(4-Hydroxyphenyl)pyruvate. (R)-3-(4-Hydroxyphenyl)lactate + NAD+ <=> 3-(4-Hydroxyphenyl)pyruvate + NADH + H+ (R03337, EC 1.1.1.237). Catalysed by hydroxycarboxylate dehydrogenase B: CIT37_39020.
* (R)-3-(4-Hydroxyphenyl)lactate <=> 3-(4-Hydroxyphenyl)pyruvate. (R)-3-(4-Hydroxyphenyl)lactate + NADP+ <=> 3-(4-Hydroxyphenyl)pyruvate + NADPH + H+ (R03339, EC 1.1.1.237). Catalysed by hydroxycarboxylate dehydrogenase B: CIT37_39020.
* 3,4-Dihydroxyphenylethyleneglycol <=> 3,4-Dihydroxymandelaldehyde. 3,4-Dihydroxyphenylethyleneglycol + NAD+ <=> 3,4-Dihydroxymandelaldehyde + NADH + H+ (R04880, EC 1.1.1.1). Catalysed by S-(hydroxymethyl)glutathione dehydrogenase / alcohol dehydrogenase: CIT37_07155, CIT37_08235, CIT37_23155; alcohol dehydrogenase, propanol-preferring: adhP (CIT37_26065), CIT37_33550, CIT37_39680.

Compounds on the reference map, across all species:
Pyruvate; Succinate; L-Tyrosine; Fumarate; Phenol; Acetoacetate; Succinate semialdehyde; 3,4-Dihydroxy-L-phenylalanine; Tyramine; Hydroquinone; Homogentisate; L-Noradrenaline; 2,5-Dihydroxybenzoate; 4-Hydroxyphenylacetate; L-Adrenaline; 4-Coumarate; Dopaquinone; 4-Maleylacetoacetate; 3,5-Diiodo-L-tyrosine; 4-Fumarylacetoacetate; 3,4-Dihydroxyphenylacetate; 3-(4-Hydroxyphenyl)pyruvate; Maleic acid; L-Dopachrome; Thyroxine; Rosmarinate; Maleylpyruvate; N-Methyltyramine; Triiodothyronine; 3-Fumarylpyruvate; 3-Iodo-L-tyrosine; 2-Oxohept-3-enedioate; 4-Chlorophenylacetate; Dopamine; 4-Hydroxyphenylacetaldehyde; (R)-3-(4-Hydroxyphenyl)lactate; 3,4-Dihydroxyphenylacetaldehyde; 3-(3,4-Dihydroxyphenyl)pyruvate; 5-Carboxy-2-oxohept-3-enedioate; 5,6-Dihydroxyindole-2-carboxylate; 5-Carboxymethyl-2-hydroxymuconate; 3-Amino-3-(4-hydroxyphenyl)propanoate; 2-Hydroxy-5-carboxymethylmuconate semialdehyde; 4-(L-Alanin-3-yl)-2-hydroxy-cis,cis-muconate 6-semialdehyde; 5-(L-Alanin-3-yl)-2-hydroxy-cis,cis-muconate 6-semialdehyde; 4-Hydroxyphenylacetyl-CoA; 2-Hydroxy-3-(4-hydroxyphenyl)propenoate; 3,4-Dihydroxyphenylethyleneglycol; 3,4-Dihydroxymandelaldehyde; 5,6-Dihydroxyindole; Indole-5,6-quinone; 3,4-Dihydroxymandelate; 3-Methoxy-4-hydroxyphenylacetaldehyde; Homovanillate; 3-Methoxy-4-hydroxyphenylglycolaldehyde; 3-Methoxy-4-hydroxymandelate; Gentisate aldehyde; 3-Methoxytyramine; L-Metanephrine; L-Normetanephrine; 3-Hydroxyphenylacetate; 3-Methoxy-4-hydroxyphenylethyleneglycol; 4-Hydroxyphenylacetylglutamic acid; p-Hydroxyphenylacetylglycine; 2-Hydroxyhepta-2,4-dienedioate; 2-Carboxy-2,3-dihydro-5,6-dihydroxyindole; 4-Hydroxyphenylethanol; Salidroside; Stizolobate; Stizolobinate; Hordenine; 2,4-Dihydroxyhept-2-enedioate; 3,4-Dihydroxyphenylpropanoate; Cysteinyldopa; Phaeomelanin; Eumelanin; 5,6-Indolequinone-2-carboxylic acid; (R)-3-(3,4-Dihydroxyphenyl)lactate; Atromentin

Related pathways:
* Citrate cycle (TCA cycle); Phenylalanine metabolism; Phenylalanine, tyrosine and tryptophan biosynthesis; Pyruvate metabolism; Dioxin degradation; Butanoate metabolism
